Pathway: Biosynthesis of various plant secondary metabolites - Paraburkholderia acidisoli
KEGG pathway pacs00999
Organism: Paraburkholderia acidisoli (Prokaryotes > Bacteria > Betaproteobacteria > Paraburkholderia)
The steps and any description are KEGG's general ones. This genome's genes are matched to them by orthology.
Class: Metabolism > Biosynthesis of other secondary metabolites

## Reactions
- L-Methionine => S-Adenosyl-L-methionine. Orthophosphate + Diphosphate + S-Adenosyl-L-methionine <=> ATP + L-Methionine + H2O (R00177, EC 2.5.1.6). Catalysed by S-adenosylmethionine synthetase: FAZ98_00330.
- cis-beta-D-Glucosyl-2-hydroxycinnamate => cis-2-Hydroxycinnamate. cis-beta-D-Glucosyl-2-hydroxycinnamate + H2O <=> cis-2-Hydroxycinnamate + D-Glucose (R04998, EC 3.2.1.21). Catalysed by beta-glucosidase: FAZ98_06740.
- 3-Dehydroshikimate => 3,5-Dehydroshikimate. 3-Dehydroshikimate + NADP+ <=> 3,5-Dehydroshikimate + NADPH + H+ (R12885, EC 1.1.1.25). Catalysed by shikimate dehydrogenase: aroE (FAZ98_11760), aroE (FAZ98_25800).
